Organism: Vanilla planifolia. Proteins placed by automatic annotation (unreviewed entries).

Sub-pathway: (S)-allantoin from urate
Step 1 of 3: factor independent urate hydroxylase (EC 1.7.3.3). Genes: HPP92_027461 (A0A835PCJ7)
  urate + O2 + H2O = 5-hydroxyisourate + H2O2 [RHEA:21368]

Pathway: urate degradation (purine metabolism) in Vanilla planifolia.
